Solute transport > primary active transport > P-type ATPase superfamily > P4 family
Beta vulgaris, MapMan bin assignment (PLAZA 5.0)

Identifier: 24.1.2.4
Parent bin: Solute transport > primary active transport > P-type ATPase superfamily
Child terms with annotated genes: Solute transport > primary active transport > P-type ATPase superfamily > P4 family > phospholipid flippase complex (12)

Solute transport > primary active transport > P-type ATPase superfamily > P4 family > phospholipid flippase complex (12):
EL10Ac2g03298, EL10Ac2g03351, EL10Ac4g08600, EL10Ac4g08768, EL10Ac4g08912, EL10Ac4g08914, EL10Ac5g11228, EL10Ac5g11750, EL10Ac6g13113, EL10Ac6g14547, EL10Ac7g16370, EL10Ac7g17112
